L-valine biosynthesis in Sutterella wadsworthensis HGA0223

Class: Amino-acid biosynthesis. Proteins placed by automatic annotation (unreviewed entries).

Sub-pathway: L-valine from pyruvate
Step 3 of 4: dihydroxy-acid dehydratase (EC 4.2.1.9). Genes: ilvD (HMPREF1476_00683, S3CH56)
  (2R)-2,3-dihydroxy-3-methylbutanoate = 3-methyl-2-oxobutanoate + H2O [RHEA:24809]
  (2R,3R)-2,3-dihydroxy-3-methylpentanoate = (S)-3-methyl-2-oxopentanoate + H2O [RHEA:27694]
Step 4 of 4: branched-chain-amino-acid transaminase (EC 2.6.1.42). Genes: HMPREF1476_01412 (S3BXP5)
  L-valine + 2-oxoglutarate = 3-methyl-2-oxobutanoate + L-glutamate [RHEA:24813]
  L-isoleucine + 2-oxoglutarate = (S)-3-methyl-2-oxopentanoate + L-glutamate [RHEA:24801]
  L-leucine + 2-oxoglutarate = 4-methyl-2-oxopentanoate + L-glutamate [RHEA:18321]
